# DNA damage response > nucleotide excision repair (NER) > multi-functional TFIIh complex > core module > subunit TFB1

Organism: Tarenaya hassleriana
Source: MapMan bin assignment (PLAZA 5.0)

Genes assigned to this bin (1):
- THA.LOC104815683

Identifier: 14.6.3.2.4
Parent bin: DNA damage response > nucleotide excision repair (NER) > multi-functional TFIIh complex > core module
